# Enzyme classification > EC_5 isomerases

Organism: Fragaria vesca
Source: MapMan bin assignment (PLAZA 5.0)

Enzyme classification > EC_5 isomerases > EC_5.2 cis-trans-isomerase (6):
- FvH4_4g19630
- FvH4_1g01710
- FvH4_4g19390
- FvH4_4g05870
- FvH4_3g21900
- FvH4_4g31590

Enzyme classification > EC_5 isomerases > EC_5.3 intramolecular oxidoreductase (3):
- FvH4_6g42310
- FvH4_3g36190
- FvH4_4g32520

Enzyme classification > EC_5 isomerases > EC_5.4 intramolecular transferase (2):
- FvH4_4g11620
- FvH4_6g09180

Identifier: 50.5
Parent bin: Enzyme classification
Child terms with annotated genes: Enzyme classification > EC_5 isomerases > EC_5.2 cis-trans-isomerase (6); Enzyme classification > EC_5 isomerases > EC_5.3 intramolecular oxidoreductase (3); Enzyme classification > EC_5 isomerases > EC_5.4 intramolecular transferase (2)
